Fatty acid biosynthesis in Hujiaoplasma nucleasis

Class: Lipid metabolism. Proteins placed by automatic annotation (unreviewed entries).

Member: beta-ketoacyl-[acyl-carrier-protein] synthase III (EC 2.3.1.180); branched-chain beta-ketoacyl-[acyl-carrier-protein] synthase (EC 2.3.1.300). Genes: fabH (HF295_07970, A0A7L6N3P7)
  malonyl-[ACP] + acetyl-CoA + H(+) = 3-oxobutanoyl-[ACP] + CO2 + CoA [RHEA:12080]
  2-methylpropanoyl-CoA + malonyl-[ACP] + H(+) = 4-methyl-3-oxopentanoyl-[ACP] + CO2 + CoA [RHEA:42268]
  3-methylbutanoyl-CoA + malonyl-[ACP] + H(+) = 5-methyl-3-oxohexanoyl-[ACP] + CO2 + CoA [RHEA:42272]
  (2S)-2-methylbutanoyl-CoA + malonyl-[ACP] + H(+) = (4S)-4-methyl-3-oxohexanoyl-[ACP] + CO2 + CoA [RHEA:42276]
Member: 3-oxoacyl-[acyl-carrier-protein] reductase (EC 1.1.1.100). Genes: fabG (HF295_07955, A0A7L6N3F6)
  a (3R)-hydroxyacyl-[ACP] + NADP(+) = a 3-oxoacyl-[ACP] + NADPH + H(+) [RHEA:17397]
Member: beta-ketoacyl-[acyl-carrier-protein] synthase I (EC 2.3.1.41); beta-ketoacyl-[acyl-carrier-protein] synthase II (EC 2.3.1.179). Genes: fabF (HF295_07950, A0A7L6N8D3)
  a fatty acyl-[ACP] + malonyl-[ACP] + H(+) = a 3-oxoacyl-[ACP] + holo-[ACP] + CO2 [RHEA:22836]
  (9Z)-hexadecenoyl-[ACP] + malonyl-[ACP] + H(+) = 3-oxo-(11Z)-octadecenoyl-[ACP] + holo-[ACP] + CO2 [RHEA:55040]
Other members. Genes: acpP (HF295_01415, A0A7L6N4T7), accB (HF295_07990, A0A7L6N6A7), acpP (HF295_07995, A0A7L6N6Z4)
